EMBL GEMs Nafulsella turpanensis ZLM 10: Membrane Lipid Metabolism
Organism: Nafulsella turpanensis ZLM 10
42 reactions and 21 genes.
The model file names no subsystems; reactions are grouped by the subsystem or pathway that their identifiers have in BiGG, VMH, KEGG or MetaCyc, so a group may be only a fragment of its pathway.

1. Acetyl-CoA acyltransferase (hexadecanoyl-CoA), (r)
   3-Oxooctadecanoyl-CoA + Coenzyme A <=> Acetyl-CoA + Palmitoyl-CoA (n-C16:0CoA)  (cytosol)

2. Acetyl-CoA C-acetyltransferase, EC 2.3.1.9
   2 Acetyl-CoA <=> Acetoacetyl-CoA + Coenzyme A  (cytosol)
   Genes: WP_017731310.1 or WP_017732195.1

3. 3-hydroxyacyl-CoA dehydrogenase (acetoacetyl-CoA), EC 1.1.1.35
   Acetoacetyl-CoA + H+ + Nicotinamide adenine dinucleotide - reduced <=> (S)-3-Hydroxybutanoyl-CoA + Nicotinamide adenine dinucleotide  (cytosol)
   Genes: WP_017731966.1

4. 3-hydroxyacyl-CoA dehydratase (3-hydroxybutanoyl-CoA), EC 4.2.1.55
   (S)-3-Hydroxybutanoyl-CoA <=> Crotonoyl-CoA + H2O  (cytosol)
   Genes: WP_017732037.1 or WP_017733437.1

5. Acyl-CoA dehydrogenase (butanoyl-CoA), EC 1.3.99.3
   Butanoyl-CoA + Flavin adenine dinucleotide oxidized <=> Crotonoyl-CoA + Flavin adenine dinucleotide reduced  (cytosol)
   Genes: WP_040664538.1

6. Acetyl-CoA C-acyltransferase (butanoyl-CoA) (r), EC 2.3.1.9
   Acetyl-CoA + Butanoyl-CoA <=> 3-Oxohexanoyl-CoA + Coenzyme A  (cytosol)
   Genes: WP_017731033.1

7. 3-hydroxyacyl-CoA dehydrogenase (3-oxohexanoyl-CoA), EC 1.1.1.35
   3-Oxohexanoyl-CoA + H+ + Nicotinamide adenine dinucleotide - reduced <=> (S)-3-Hydroxyhexanoyl-CoA + Nicotinamide adenine dinucleotide  (cytosol)
   Genes: WP_017731031.1 or WP_017731966.1

8. 3-hydroxyacyl-CoA dehydratase (3-hydroxyhexanoyl-CoA), EC 4.2.1.74
   (S)-3-Hydroxyhexanoyl-CoA <=> H2O + Trans-Hex-2-enoyl-CoA  (cytosol)
   Genes: WP_017732037.1 or WP_017733437.1

9. Acyl-CoA dehydrogenase (hexanoyl-CoA), EC 1.3.99.3
   Flavin adenine dinucleotide oxidized + Hexanoyl-CoA (n-C6:0CoA) <=> Flavin adenine dinucleotide reduced + Trans-Hex-2-enoyl-CoA  (cytosol)
   Genes: WP_040664538.1

10. Acetyl-CoA C-acyltransferase (hexanoyl-CoA) (r), EC 2.3.1.9
   Acetyl-CoA + Hexanoyl-CoA (n-C6:0CoA) <=> 3-Oxooctanoyl-CoA + Coenzyme A  (cytosol)
   Genes: WP_017731033.1

11. 3-hydroxyacyl-CoA dehydrogenase (3-oxooctanoyl-CoA), EC 1.1.1.35
   3-Oxooctanoyl-CoA + H+ + Nicotinamide adenine dinucleotide - reduced <=> (S)-3-Hydroxyoctanoyl-CoA + Nicotinamide adenine dinucleotide  (cytosol)
   Genes: WP_017731031.1 or WP_017731966.1

12. 3-hydroxyacyl-CoA dehydratase (3-hydroxyoctanoyl-CoA), EC 4.2.1.74
   (S)-3-Hydroxyoctanoyl-CoA <=> H2O + Trans-Oct-2-enoyl-CoA  (cytosol)
   Genes: WP_017732037.1 or WP_017733437.1

13. Acyl-CoA dehydrogenase (octanoyl-CoA), EC 1.3.99.3
   Flavin adenine dinucleotide oxidized + Octanoyl-CoA (n-C8:0CoA) <=> Flavin adenine dinucleotide reduced + Trans-Oct-2-enoyl-CoA  (cytosol)
   Genes: WP_040664538.1

14. Acetyl-CoA C-acyltransferase (octanoyl-CoA) (r), EC 2.3.1.9
   Acetyl-CoA + Octanoyl-CoA (n-C8:0CoA) <=> 3-Oxodecanoyl-CoA + Coenzyme A  (cytosol)
   Genes: WP_017731033.1

15. 3-hydroxyacyl-CoA dehydrogenase (3-oxodecanoyl-CoA), EC 1.1.1.35
   3-Oxodecanoyl-CoA + H+ + Nicotinamide adenine dinucleotide - reduced <=> (S)-3-Hydroxydecanoyl-CoA + Nicotinamide adenine dinucleotide  (cytosol)
   Genes: WP_017731031.1 or WP_017731966.1

16. 3-hydroxyacyl-CoA dehydratase (3-hydroxydecanoyl-CoA), EC 4.2.1.74
   (S)-3-Hydroxydecanoyl-CoA <=> Trans-Dec-2-enoyl-CoA + H2O  (cytosol)
   Genes: WP_017732037.1 or WP_017733437.1

17. Acyl-CoA dehydrogenase (decanoyl-CoA), EC 1.3.99.3
   Decanoyl-CoA (n-C10:0CoA) + Flavin adenine dinucleotide oxidized <=> Trans-Dec-2-enoyl-CoA + Flavin adenine dinucleotide reduced  (cytosol)
   Genes: WP_040664538.1

18. Acetyl-CoA C-acyltransferase (tetradecanoyl-CoA) (r), EC 2.3.1.9
   Acetyl-CoA + Tetradecanoyl-CoA (n-C14:0CoA) <=> 3-Oxohexadecanoyl-CoA + Coenzyme A  (cytosol)
   Genes: WP_017731033.1

19. 3-hydroxyacyl-CoA dehydrogenase (3-oxohexadecanoyl-CoA), EC 1.1.1.35
   3-Oxohexadecanoyl-CoA + H+ + Nicotinamide adenine dinucleotide - reduced <=> (S)-3-Hydroxyhexadecanoyl-CoA + Nicotinamide adenine dinucleotide  (cytosol)
   Genes: WP_017731031.1 or WP_017731966.1

20. 3-hydroxyacyl-CoA dehydratase (3-hydroxyhexadecanoyl-CoA), EC 4.2.1.74
   (S)-3-Hydroxyhexadecanoyl-CoA <=> H2O + Trans-Hexadec-2-enoyl-CoA  (cytosol)
   Genes: WP_017732037.1 or WP_017733437.1

21. Acyl-CoA dehydrogenase (hexadecanoyl-CoA), EC 1.3.99.3
   Flavin adenine dinucleotide oxidized + Palmitoyl-CoA (n-C16:0CoA) <=> Flavin adenine dinucleotide reduced + Trans-Hexadec-2-enoyl-CoA  (cytosol)
   Genes: WP_040664538.1

22. 3-cis-2-trans-enoyl-CoA isomerase, EC 5.3.3.8
   Hexadecenoyl-CoA (n-C16:1CoA) <=> Trans-Hexadec-2-enoyl-CoA  (cytosol)
   Genes: WP_017732037.1

23. Acetyl-CoA carboxylase, EC 6.4.1.2
   Acetyl-CoA + ATP + Bicarbonate => ADP + H+ + Malonyl-CoA + Phosphate  (cytosol)

24. Malonyl-CoA-ACP transacylase, EC 2.3.1.86
   Acyl carrier protein + Malonyl-CoA <=> Coenzyme A + Malonyl-[acyl-carrier protein]  (cytosol)
   Genes: WP_017731480.1

25. Beta-ketoacyl-ACP synthase, EC 2.3.1.86
   Acetyl-ACP + H+ + Malonyl-[acyl-carrier protein] => Acyl carrier protein + Acetoacetyl-ACP + CO2  (cytosol)
   Genes: WP_017732104.1 or WP_017732877.1 or WP_017732969.1 or WP_040664581.1 or (WP_017732969.1 and WP_017733921.1)

26. Acetyl-CoA ACP transacylase, EC 2.3.1.86
   Acyl carrier protein + Acetyl-CoA <=> Acetyl-ACP + Coenzyme A  (cytosol)
   Genes: WP_017731466.1 or WP_017732104.1 or WP_017732877.1 or WP_017732969.1 or WP_017733921.1 or (WP_017731466.1 and WP_017732970.1)

27. Beta-ketoacyl-ACP synthase (2), EC 2.3.1.180
   Acetyl-CoA + H+ + Malonyl-[acyl-carrier protein] => Acetoacetyl-ACP + CO2 + Coenzyme A  (cytosol)
   Genes: WP_017731466.1 or WP_017732104.1 or WP_017732877.1 or WP_017732969.1 or (WP_017732969.1 and WP_017733921.1)

28. 3-hydroxy-myristoyl-ACP synthesis
   Dodecanoyl-ACP (n-C12:0ACP) + 2 H+ + Malonyl-[acyl-carrier protein] + Nicotinamide adenine dinucleotide phosphate - reduced => (R)-3-Hydroxytetradecanoyl-[acyl-carrier protein] + Acyl carrier protein + CO2 + Nicotinamide adenine dinucleotide phosphate  (cytosol)
   Genes: (WP_017730215.1 and WP_017732969.1) or (WP_017730887.1 and WP_017732969.1 and WP_017733921.1) or (WP_017732402.1 and WP_017732969.1 and WP_017733921.1) or (WP_017732969.1 and WP_017733204.1 and WP_017733921.1)

29. Malonyl-ACP decarboxylase, EC 4.1.1.87
   H+ + Malonyl-[acyl-carrier protein] => Acetyl-ACP + CO2  (cytosol)
   Genes: WP_017732104.1 or WP_017732877.1 or WP_017732969.1

30. Acyl-CoA dehydrogenase (dodecanoyl-CoA), EC 1.3.99.3
   Dodecanoyl-CoA (n-C12:0CoA) + Flavin adenine dinucleotide oxidized => Trans-Dodec-2-enoyl-CoA + Flavin adenine dinucleotide reduced  (cytosol)
   Genes: WP_040664538.1

31. 3-hydroxyacyl-CoA dehydratase (3-hydroxydodecanoyl-CoA), EC 4.2.1.74
   (S)-3-Hydroxydodecanoyl-CoA <=> Trans-Dodec-2-enoyl-CoA + H2O  (cytosol)
   Genes: WP_017732037.1 or WP_017733437.1

32. Acyl-CoA dehydrogenase (tetradecanoyl-CoA), EC 1.3.99.3
   Flavin adenine dinucleotide oxidized + Tetradecanoyl-CoA (n-C14:0CoA) <=> Flavin adenine dinucleotide reduced + Trans-Tetradec-2-enoyl-CoA  (cytosol)
   Genes: WP_040664538.1

33. 3-cis-2-trans-enoyl-CoA isomerase, EC 5.3.3.8
   Tetradecenoyl-CoA (n-C14:1CoA) <=> Trans-Tetradec-2-enoyl-CoA  (cytosol)
   Genes: WP_017732037.1

34. 3-hydroxyacyl-CoA dehydratase (3-hydroxytetradecanoyl-CoA), EC 4.2.1.74
   (S)-3-Hydroxytetradecanoyl-CoA <=> H2O + Trans-Tetradec-2-enoyl-CoA  (cytosol)
   Genes: WP_017732037.1 or WP_017733437.1

35. Acyl-CoA dehydrogenase (octadecanoyl-CoA)
   Flavin adenine dinucleotide oxidized + Stearoyl-CoA (n-C18:0CoA) <=> Flavin adenine dinucleotide reduced + Trans-Octadec-2-enoyl-CoA  (cytosol)
   Genes: WP_040664538.1

36. 3-cis-2-trans-enoyl-CoA isomerase, EC 5.3.3.8
   Octadecenoyl-CoA (n-C18:1CoA) <=> Trans-Octadec-2-enoyl-CoA  (cytosol)
   Genes: WP_017732037.1

37. 3-hydroxyacyl-CoA dehydratase (3-hydroxyoctadecanoyl-CoA), EC 4.2.1.134
   (S)-3-Hydroxyoctadecanoyl-CoA <=> H2O + Trans-Octadec-2-enoyl-CoA  (cytosol)
   Genes: WP_017732037.1

38. 3-hydroxyacyl-CoA dehydrogenase (3-oxododecanoyl-CoA), EC 1.1.1.35
   3-Oxododecanoyl-CoA + H+ + Nicotinamide adenine dinucleotide - reduced <=> (S)-3-Hydroxydodecanoyl-CoA + Nicotinamide adenine dinucleotide  (cytosol)
   Genes: WP_017731031.1 or WP_017731966.1

39. 3-hydroxyacyl-CoA dehydrogenase (3-oxotetradecanoyl-CoA), EC 1.1.1.35
   3-Oxotetradecanoyl-CoA + H+ + Nicotinamide adenine dinucleotide - reduced <=> (S)-3-Hydroxytetradecanoyl-CoA + Nicotinamide adenine dinucleotide  (cytosol)
   Genes: WP_017731031.1 or WP_017731966.1

40. 3-hydroxyacyl-CoA dehydrogenase (3-oxooctadecanoyl-CoA), peroxisomal, EC 1.1.1.35
   3-Oxooctadecanoyl-CoA + H+ + Nicotinamide adenine dinucleotide - reduced <=> (S)-3-Hydroxyoctadecanoyl-CoA + Nicotinamide adenine dinucleotide  (cytosol)
   Genes: WP_017731966.1

41. CDP-Diacylglycerol pyrophostatase (Ecoli)
   H2O + 0.02 CDPdiacylglycerol (E coli) => CMP + 2 H+ + 0.02 Phosphatidate (E.coli)  (cytosol)

42. CDP-Diacylglycerol synthetase (Ecoli)
   CTP + H+ + 0.02 Phosphatidate (E.coli) <=> Diphosphate + 0.02 CDPdiacylglycerol (E coli)  (cytosol)
   Genes: WP_026135477.1